RNA processing > organelle machinery > pre-mRNA splicing > mitochondrial RNA splicing > splicing factor (CFM9)
Lonicera japonica, MapMan bin assignment (PLAZA 5.0)

Identifier: 16.11.4.2.7
Parent bin: RNA processing > organelle machinery > pre-mRNA splicing > mitochondrial RNA splicing

Genes assigned to this bin (1):
- Lj7A600G51
